Lipoate biosynthesis in Pyramidobacter piscolens CE91-St28

Genome GCF_022846135.1 (Synergistota); 1 of 3 orthologous groups present.

- LplA, Lipoate-protein ligase A (COG0095; EC 6.3.1.20): MWL86_RS01530 (WP_009164427.1, 332 aa), MWL86_RS01680 (WP_244388987.1, 335 aa), MWL86_RS01750 (WP_009165247.1, 275 aa)
  L-lysyl-[lipoyl-carrier protein] + (R)-lipoate + ATP = N(6)-[(R)-lipoyl]-L-lysyl-[lipoyl-carrier protein] + AMP + diphosphate + H(+)
Not found in this genome: LipA (COG0320), LipB (COG0321)
